Organism: Natronomonas pharaonis DSM 2160, genome GCF_000026045.1 (Euryarchaeota); 15 of 23 orthologous groups of one pathway present.

- AroD, 3-dehydroquinate dehydratase (COG0710; EC 4.2.1.10): NP_RS05525 (WP_049939816.1, 223 aa)
- AroE, Shikimate 5-dehydrogenase (COG0169; EC 1.1.1.25): NP_RS02025 (WP_011322130.1, 264 aa)
- AroK2, Archaeal shikimate kinase (COG1685; EC 2.7.1.71): NP_RS09840 (WP_049939643.1, 280 aa)
- AroA, 5-enolpyruvylshikimate-3-phosphate synthase (COG0128; EC 2.5.1.19): NP_RS07605 (WP_011323252.1, 438 aa)
- AroC, Chorismate synthase (COG0082; EC 4.2.3.5): NP_RS07615 (WP_011323254.1, 395 aa)
- PheA, Chorismate mutase (COG1605; EC 5.4.99.5): NP_RS09835 (WP_011323697.1, 88 aa)
- PheA2, Prephenate dehydratase (COG0077; EC 4.2.1.51): NP_RS00265 (WP_011321783.1, 267 aa)
- TyrA, Prephenate dehydrogenase (COG0287; EC 1.3.1.12): NP_RS08305 (WP_011323390.1, 243 aa)
- TrpE, Anthranilate/para-aminobenzoate synthases component I (COG0147): NP_RS02015 (WP_011322128.1, 496 aa), NP_RS08265 (WP_011323382.1, 531 aa)
- PabA, Anthranilate/para-aminobenzoate synthase component II (glutamine amidotransferase) (COG0512): NP_RS02010 (WP_011322127.1, 200 aa), NP_RS08270 (WP_011323383.1, 197 aa)
- TrpD, Anthranilate phosphoribosyltransferase glycosyltransferase domain (COG0547; EC 2.4.2.18): NP_RS01360 (WP_011321993.1, 358 aa), NP_RS07565 (WP_011323244.1, 354 aa), NP_RS08255 (WP_011323380.1, 333 aa)
- TrpF, Phosphoribosylanthranilate isomerase (COG0135; EC 5.3.1.24): NP_RS08260 (WP_011323381.1, 208 aa)
- TrpC, Indole-3-glycerol phosphate synthase (COG0134; EC 4.1.1.48): NP_RS07840 (WP_011323296.1, 254 aa)
- TrpA, Tryptophan synthase alpha chain (COG0159; EC 4.2.1.20): NP_RS07830 (WP_011323294.1, 277 aa)
- TrpB, Tryptophan synthase beta chain (COG0133; EC 4.2.1.20): NP_RS07835 (WP_011323295.1, 417 aa), NP_RS08655 (WP_011323462.1, 389 aa)
Not found in this genome: AroGA (COG2876), AroG1 (COG0722), AroG2 (COG3200), AroB (COG0337), AroQ (COG0757), AroK (COG0703), AroH (COG4401), TrpB2 (COG1350)

Pathway or system: Aromatic amino acid biosynthesis.
